L-tryptophan degradation via kynurenine pathway in Halobacillus dabanensis

Class: Amino-acid degradation. Proteins placed by automatic annotation (unreviewed entries).

Sub-pathway: L-kynurenine from L-tryptophan
Step 1 of 2: tryptophan 2,3-dioxygenase (EC 1.13.11.11). Genes: kynA (SAMN04487936_11333, A0A1I3Z8P6)
  L-tryptophan + O2 = N-formyl-L-kynurenine [RHEA:24536]
Step 2 of 2: arylformamidase (EC 3.5.1.9). Genes: kynB (SAMN04487936_1215, A0A1I4AT15)
  N-formyl-L-kynurenine + H2O = L-kynurenine + formate + H(+) [RHEA:13009]
